16bestgem Ectocarpus fasciculatus MALE: Reactions with no subsystem (part 7 of 13)
Organism: Ectocarpus fasciculatus
1063 reactions and 3457 genes.

498. RXN-20527
   a 1-acyl-2-arachidonoyl-phosphatidylinositol 4-phosphate + ATP -> a 1-acyl-2-arachidonoyl-sn-glycero-3-phospho-D-myo-inositol 4,5-bisphosphate + ADP + H+  (cytosol)
   Genes: (E_fasciculatus_M_contig128_2519_1) or (E_fasciculatus_M_contig323_10759_1) or (E_fasciculatus_M_contig88_18295_1) or (E_fasciculatus_M_contig11_1416_1) or (E_fasciculatus_M_contig34_11089_1) or (E_fasciculatus_M_contig182_5522_1) or (E_fasciculatus_M_contig107_1142_1) or (E_fasciculatus_M_contig34_11089_1 and E_fasciculatus_M_contig34_11088_1) or (E_fasciculatus_M_contig11_1360_1) or (E_fasciculatus_M_contig88_18295_1 and E_fasciculatus_M_contig107_1142_1 and E_fasciculatus_M_contig11_1416_1 and E_fasciculatus_M_contig323_10759_1) or (E_fasciculatus_M_contig34_11088_1) or (E_fasciculatus_M_contig210_7084_1) or (E_fasciculatus_M_contig83_18016_1) or (E_fasciculatus_M_contig83_17964_1) or (E_fasciculatus_M_contig43_13062_1) or (E_fasciculatus_M_contig14_3365_1) or (E_fasciculatus_M_contig168_4839_1)

499. RXN-10953
   1D-myo-inositol 5-monophosphate + H2O -> myo-inositol + phosphate  (cytosol)
   Genes: (E_fasciculatus_M_contig64_15973_1) or (E_fasciculatus_M_contig3_9989_1) or (E_fasciculatus_M_contig13_2739_1 and E_fasciculatus_M_contig153_4136_1) or (E_fasciculatus_M_contig53_14475_1) or (E_fasciculatus_M_contig6_15472_1)

500. RXN-10949
   1D-myo-inositol 6-monophosphate + H2O -> myo-inositol + phosphate  (cytosol)
   Genes: (E_fasciculatus_M_contig6_15472_1) or (E_fasciculatus_M_contig3_9989_1) or (E_fasciculatus_M_contig64_15973_1) or (E_fasciculatus_M_contig13_2739_1 and E_fasciculatus_M_contig153_4136_1) or (E_fasciculatus_M_contig53_14475_1)

501. inositol-1,3,4-trisphosphate 4-phosphatase
   D-myo-inositol (1,3,4)-trisphosphate + H2O -> D-myo-inositol (1,3)-bisphosphate + phosphate  (cytosol)
   Genes: E_fasciculatus_M_contig144_3576_1

502. RXN-10965
   1D-myo-inositol 1,5-bis(diphosphate) 2,3,4,6-tetrakisphosphate + H2O <-> H+ + 1D-myoinositol 5-diphosphate 1,2,3,4,6-pentakisphosphate + phosphate  (cytosol)
   Genes: (E_fasciculatus_M_contig30_10227_1) or (E_fasciculatus_M_contig61_15664_1) or (E_fasciculatus_M_contig61_15664_1 and E_fasciculatus_M_contig61_15663_1) or (E_fasciculatus_M_contig61_15663_1) or (E_fasciculatus_M_contig91_18633_1)

503. 5-Diphosphoinositol pentakisphosphate diphosphohydrolase
   1D-myoinositol 5-diphosphate 1,2,3,4,6-pentakisphosphate + H2O -> phytate + phosphate + H+  (cytosol)
   Genes: (E_fasciculatus_M_contig30_10227_1) or (E_fasciculatus_M_contig61_15664_1) or (E_fasciculatus_M_contig61_15664_1 and E_fasciculatus_M_contig61_15663_1) or (E_fasciculatus_M_contig61_15663_1) or (E_fasciculatus_M_contig91_18633_1)

504. RXN-10977
   1D-myo-inositol 1-diphosphate 2,3,4,5,6-pentakisphosphate + H2O <-> phytate + phosphate + H+  (cytosol)
   Genes: (E_fasciculatus_M_contig30_10227_1) or (E_fasciculatus_M_contig61_15664_1) or (E_fasciculatus_M_contig61_15664_1 and E_fasciculatus_M_contig61_15663_1) or (E_fasciculatus_M_contig61_15663_1) or (E_fasciculatus_M_contig91_18633_1)

505. RXN-10978
   1D-myo-inositol 3-diphosphate 1,2,4,5,6-pentakisphosphate + H2O <-> phytate + phosphate + 2 H+  (cytosol)
   Genes: (E_fasciculatus_M_contig61_15664_1 and E_fasciculatus_M_contig61_15663_1) or (E_fasciculatus_M_contig30_10227_1) or (E_fasciculatus_M_contig61_15664_1) or (E_fasciculatus_M_contig61_15663_1) or (E_fasciculatus_M_contig91_18633_1)

506. RXN-7186
   1D-myo-inositol (1,2,3,4,6)-pentakisphosphate + ATP <-> H+ + phytate + ADP  (cytosol)
   Genes: E_fasciculatus_M_contig169_4869_1

507. RXN-10975
   1D-myo-inositol 1,5-bis(diphosphate) 2,3,4,6-tetrakisphosphate + H2O <-> H+ + 1D-myo-inositol 1-diphosphate 2,3,4,5,6-pentakisphosphate + phosphate  (cytosol)
   Genes: (E_fasciculatus_M_contig30_10227_1) or (E_fasciculatus_M_contig61_15664_1) or (E_fasciculatus_M_contig61_15664_1 and E_fasciculatus_M_contig61_15663_1) or (E_fasciculatus_M_contig61_15663_1) or (E_fasciculatus_M_contig91_18633_1)

508. RXN-10976
   3,5-bisdiphosphoinositol-1D-myo-inositol 2,3,4,6-tetrakisphosphate + H2O <-> 1D-myo-inositol 3-diphosphate 1,2,4,5,6-pentakisphosphate + phosphate  (cytosol)
   Genes: (E_fasciculatus_M_contig30_10227_1) or (E_fasciculatus_M_contig61_15664_1) or (E_fasciculatus_M_contig61_15664_1 and E_fasciculatus_M_contig61_15663_1) or (E_fasciculatus_M_contig61_15663_1) or (E_fasciculatus_M_contig91_18633_1)

509. G/T glycosylase
   a DNA containing a mismatch + H2O -> an apyrimidinic site in DNA + thymine  (cytosol)
   Genes: E_fasciculatus_M_contig4_12201_1

510. dihydropyrimidine dehydrogenase (NAD+)
   5,6-dihydrothymine + NAD+ <-> thymine + NADH + H+  (cytosol)
   Genes: E_fasciculatus_M_contig358_11391_1

511. ATP phosphohydrolase (protein-secreting)
   wound RNA + ATP + H2O -> an unwound RNA + ADP + phosphate + H+  (cytosol)
   Genes: (E_fasciculatus_M_contig119_1939_1) or (E_fasciculatus_M_contig45_13356_1) or (E_fasciculatus_M_contig144_3571_1) or (E_fasciculatus_M_contig56_14867_1) or (E_fasciculatus_M_contig54_14587_1) or (E_fasciculatus_M_contig22_7385_1) or (E_fasciculatus_M_contig28_9301_1) or (E_fasciculatus_M_contig50_14199_1) or (E_fasciculatus_M_contig17_4922_1) or (E_fasciculatus_M_contig85_18087_1) or (E_fasciculatus_M_contig343_11173_1) or (E_fasciculatus_M_contig23_7701_1) or (E_fasciculatus_M_contig199_6220_1 and E_fasciculatus_M_contig1_492_1 and E_fasciculatus_M_contig199_6213_1) or (E_fasciculatus_M_contig14_3225_1) or (E_fasciculatus_M_contig52_14421_1) or (E_fasciculatus_M_contig40_12512_1) or (E_fasciculatus_M_contig2_6420_1) or (E_fasciculatus_M_contig1_122_1) or (E_fasciculatus_M_contig283_9389_1) or (E_fasciculatus_M_contig45_13331_1) or (E_fasciculatus_M_contig16_4514_1) or (E_fasciculatus_M_contig257_8562_1) or (E_fasciculatus_M_contig14_3201_1) or (E_fasciculatus_M_contig13_2771_1) or (E_fasciculatus_M_contig14_3301_1) or (E_fasciculatus_M_contig3_10087_1) or (E_fasciculatus_M_contig12_2059_1) or (E_fasciculatus_M_contig56_14852_1) or (E_fasciculatus_M_contig182_5521_1) or (E_fasciculatus_M_contig1_192_1) or (E_fasciculatus_M_contig234_7867_1) or (E_fasciculatus_M_contig201_6676_1) or (E_fasciculatus_M_contig338_11030_1) or (E_fasciculatus_M_contig16_4403_1) or (E_fasciculatus_M_contig7_16662_1 and E_fasciculatus_M_contig7_16663_1) or (E_fasciculatus_M_contig143_3542_1 and E_fasciculatus_M_contig143_3541_1 and E_fasciculatus_M_contig143_3537_1) or (E_fasciculatus_M_contig8_17525_1) or (E_fasciculatus_M_contig17_5006_1) or (E_fasciculatus_M_contig135_3022_1) or (E_fasciculatus_M_contig178_5272_1 and E_fasciculatus_M_contig178_5273_1) or (E_fasciculatus_M_contig41_12670_1) or (E_fasciculatus_M_contig22_7375_1) or (E_fasciculatus_M_contig42_12890_1) or (E_fasciculatus_M_contig82_17923_1) or (E_fasciculatus_M_contig1_103_1 and E_fasciculatus_M_contig1_102_1) or (E_fasciculatus_M_contig3_9905_1) or (E_fasciculatus_M_contig3_9928_1) or (E_fasciculatus_M_contig93_18812_1) or (E_fasciculatus_M_contig199_6233_1) or (E_fasciculatus_M_contig6_15457_1) or (E_fasciculatus_M_contig59_15144_1) or (E_fasciculatus_M_contig54_14631_1) or (E_fasciculatus_M_contig5_14086_1) or (E_fasciculatus_M_contig168_4836_1) or (E_fasciculatus_M_contig257_8564_1) or (E_fasciculatus_M_contig63_15860_1) or (E_fasciculatus_M_contig12_2089_1) or (E_fasciculatus_M_contig16_4465_1) or (E_fasciculatus_M_contig115_1744_1) or (E_fasciculatus_M_contig102_882_1) or (E_fasciculatus_M_contig41_12715_1 and E_fasciculatus_M_contig50_14181_1) or (E_fasciculatus_M_contig13_2658_1) or (E_fasciculatus_M_contig69_16477_1) or (E_fasciculatus_M_contig19_5781_1) or (E_fasciculatus_M_contig63_15826_1) or (E_fasciculatus_M_contig113_1642_1) or (E_fasciculatus_M_contig113_1657_1) or (E_fasciculatus_M_contig3_9947_1) or (E_fasciculatus_M_contig17_4900_1 and E_fasciculatus_M_contig17_4902_1) or (E_fasciculatus_M_contig139_3177_1 and E_fasciculatus_M_contig139_3176_1) or (E_fasciculatus_M_contig123_2273_1) or (E_fasciculatus_M_contig291_9673_1) or (E_fasciculatus_M_contig39_11974_1) or (E_fasciculatus_M_contig161_4592_1) or (E_fasciculatus_M_contig36_11472_1) or (E_fasciculatus_M_contig20_6570_1) or (E_fasciculatus_M_contig23_7773_1) or (E_fasciculatus_M_contig34_11107_1 and E_fasciculatus_M_contig34_11106_1) or (E_fasciculatus_M_contig118_1881_1) or (E_fasciculatus_M_contig68_16397_1) or (E_fasciculatus_M_contig8_17525_1 and E_fasciculatus_M_contig144_3571_1) or (E_fasciculatus_M_contig50_14161_1) or (E_fasciculatus_M_contig1_103_1) or (E_fasciculatus_M_contig41_12715_1) or (E_fasciculatus_M_contig34_11107_1) or (E_fasciculatus_M_contig31_10448_1) or (E_fasciculatus_M_contig50_14181_1) or (E_fasciculatus_M_contig6_15468_1) or (E_fasciculatus_M_contig25_8274_1) or (E_fasciculatus_M_contig82_17923_1 and E_fasciculatus_M_contig118_1881_1) or (E_fasciculatus_M_contig39_12000_1) or (E_fasciculatus_M_contig22_7416_1) or (E_fasciculatus_M_contig3_9929_1) or (E_fasciculatus_M_contig37_11627_1) or (E_fasciculatus_M_contig19_5935_1) or (E_fasciculatus_M_contig68_16338_1) or (E_fasciculatus_M_contig199_6220_1 and E_fasciculatus_M_contig199_6213_1) or (E_fasciculatus_M_contig129_2561_1) or (E_fasciculatus_M_contig12_2044_1 and E_fasciculatus_M_contig12_2049_1) or (E_fasciculatus_M_contig118_1912_1) or (E_fasciculatus_M_contig1_102_1) or (E_fasciculatus_M_contig252_8456_1) or (E_fasciculatus_M_contig86_18183_1) or (E_fasciculatus_M_contig73_17055_1) or (E_fasciculatus_M_contig129_2537_1) or (E_fasciculatus_M_contig15_3925_1) or (E_fasciculatus_M_contig269_8946_1) or (E_fasciculatus_M_contig44_13145_1) or (E_fasciculatus_M_contig23_7762_1) or (E_fasciculatus_M_contig129_2562_1) or (E_fasciculatus_M_contig234_7868_1) or (E_fasciculatus_M_contig14_3234_1) or (E_fasciculatus_M_contig259_8597_1) or (E_fasciculatus_M_contig51_14305_1) or (E_fasciculatus_M_contig8_17725_1) or (E_fasciculatus_M_contig37_11678_1)

512. ATP phosphohydrolase (protein-secreting)
   ATP + H2O + a supercoiled duplex DNA -> 2 a single stranded DNA + ADP + phosphate + H+  (cytosol)
   Genes: (E_fasciculatus_M_contig123_2291_1) or (E_fasciculatus_M_contig123_2292_1) or (E_fasciculatus_M_contig24_7989_1) or (E_fasciculatus_M_contig286_9444_1) or (E_fasciculatus_M_contig12_2119_1) or (E_fasciculatus_M_contig141_3480_1) or (E_fasciculatus_M_contig602_15562_1 and E_fasciculatus_M_contig297_9750_1 and E_fasciculatus_M_contig345_11185_1 and E_fasciculatus_M_contig10_611_1) or (E_fasciculatus_M_contig7_16500_1) or (E_fasciculatus_M_contig183_5543_1) or (E_fasciculatus_M_contig110_1468_1) or (E_fasciculatus_M_contig37_11647_1 and E_fasciculatus_M_contig37_11648_1) or (E_fasciculatus_M_contig167_4799_1 and E_fasciculatus_M_contig167_4800_1) or (E_fasciculatus_M_contig5_13971_1) or (E_fasciculatus_M_contig7_16662_1 and E_fasciculatus_M_contig7_16663_1) or (E_fasciculatus_M_contig269_8936_1) or (E_fasciculatus_M_contig49_13857_1) or (E_fasciculatus_M_contig2_6289_1) or (E_fasciculatus_M_contig4_12148_1) or (E_fasciculatus_M_contig312_10559_1) or (E_fasciculatus_M_contig243_8156_1) or (E_fasciculatus_M_contig438_13115_1) or (E_fasciculatus_M_contig6_15437_1) or (E_fasciculatus_M_contig50_14206_1) or (E_fasciculatus_M_contig99_19119_1) or (E_fasciculatus_M_contig114_1692_1) or (E_fasciculatus_M_contig136_3053_1) or (E_fasciculatus_M_contig2_6468_1) or (E_fasciculatus_M_contig18_5418_1) or (E_fasciculatus_M_contig115_1744_1) or (E_fasciculatus_M_contig5_13997_1 and E_fasciculatus_M_contig5_13998_1) or (E_fasciculatus_M_contig3_10052_1) or (E_fasciculatus_M_contig49_13904_1) or (E_fasciculatus_M_contig214_7187_1) or (E_fasciculatus_M_contig114_1690_1) or (E_fasciculatus_M_contig37_11655_1) or (E_fasciculatus_M_contig62_15743_1) or (E_fasciculatus_M_contig394_12108_1) or (E_fasciculatus_M_contig23_7689_1) or (E_fasciculatus_M_contig216_7213_1) or (E_fasciculatus_M_contig27_8983_1) or (E_fasciculatus_M_contig2_6293_1 and E_fasciculatus_M_contig2_6292_1) or (E_fasciculatus_M_contig38_11826_1 and E_fasciculatus_M_contig38_11825_1) or (E_fasciculatus_M_contig1_153_1) or (E_fasciculatus_M_contig109_1245_1) or (E_fasciculatus_M_contig13_2687_1) or (E_fasciculatus_M_contig2_6293_1 and E_fasciculatus_M_contig2_6289_1 and E_fasciculatus_M_contig2_6292_1 and E_fasciculatus_M_contig2_6291_1) or (E_fasciculatus_M_contig150_3997_1) or (E_fasciculatus_M_contig243_8156_1 and E_fasciculatus_M_contig136_3053_1) or (E_fasciculatus_M_contig152_4126_1 and E_fasciculatus_M_contig28_9277_1 and E_fasciculatus_M_contig208_6857_1 and E_fasciculatus_M_contig156_4282_1 and E_fasciculatus_M_contig143_3548_1) or (E_fasciculatus_M_contig22_7416_1) or (E_fasciculatus_M_contig16_4403_1) or (E_fasciculatus_M_contig133_2923_1) or (E_fasciculatus_M_contig58_15011_1) or (E_fasciculatus_M_contig33_10891_1) or (E_fasciculatus_M_contig62_15742_1 and E_fasciculatus_M_contig62_15743_1) or (E_fasciculatus_M_contig176_5240_1) or (E_fasciculatus_M_contig4_12386_1) or (E_fasciculatus_M_contig106_1103_1) or (E_fasciculatus_M_contig65_16055_1) or (E_fasciculatus_M_contig1_153_1 and E_fasciculatus_M_contig1_154_1) or (E_fasciculatus_M_contig65_16037_1) or (E_fasciculatus_M_contig63_15808_1) or (E_fasciculatus_M_contig64_15934_1) or (E_fasciculatus_M_contig1_494_1 and E_fasciculatus_M_contig1_495_1) or (E_fasciculatus_M_contig50_14161_1) or (E_fasciculatus_M_contig48_13722_1) or (E_fasciculatus_M_contig104_959_1) or (E_fasciculatus_M_contig50_14207_1 and E_fasciculatus_M_contig50_14206_1) or (E_fasciculatus_M_contig15_3906_1) or (E_fasciculatus_M_contig21_7053_1) or (E_fasciculatus_M_contig35_11305_1) or (E_fasciculatus_M_contig3_10093_1 and E_fasciculatus_M_contig551_14762_1 and E_fasciculatus_M_contig3_10094_1) or (E_fasciculatus_M_contig60_15546_1) or (E_fasciculatus_M_contig453_13379_1) or (E_fasciculatus_M_contig87_18189_1) or (E_fasciculatus_M_contig167_4799_1 and E_fasciculatus_M_contig167_4800_1 and E_fasciculatus_M_contig86_18187_1) or (E_fasciculatus_M_contig6_15306_1) or (E_fasciculatus_M_contig144_3591_1) or (E_fasciculatus_M_contig49_13857_1 and E_fasciculatus_M_contig49_13858_1) or (E_fasciculatus_M_contig5_13997_1 and E_fasciculatus_M_contig99_19119_1 and E_fasciculatus_M_contig5_13998_1) or (E_fasciculatus_M_contig318_10614_1) or (E_fasciculatus_M_contig5_14086_1) or (E_fasciculatus_M_contig243_8147_1) or (E_fasciculatus_M_contig77_17306_1)

513. DNA primase
   a single stranded DNA + a ribonucleoside triphosphate -> ssDNA/pppN(pN)n-1 hybrid + diphosphate  (cytosol)
   Genes: (E_fasciculatus_M_contig1_115_1) or (E_fasciculatus_M_contig1_390_1) or (E_fasciculatus_M_contig113_1628_1) or (E_fasciculatus_M_contig453_13387_1) or (E_fasciculatus_M_contig5_14035_1) or (E_fasciculatus_M_contig25_8319_1) or (E_fasciculatus_M_contig6_15306_1) or (E_fasciculatus_M_contig104_960_1) or (E_fasciculatus_M_contig30_10129_1)

514. carboxylesterase
   cocaine + H2O -> H+ + ecgonine methyl ester + benzoate  (cytosol)
   Genes: (E_fasciculatus_M_contig1_93_1) or (E_fasciculatus_M_contig171_5078_1)

515. RXN-11195
   2 a ferrihemoglobin + NADH -> 2 a ferrohemoglobin + NAD+ + H+  (cytosol)
   Genes: (E_fasciculatus_M_contig59_15219_1 and E_fasciculatus_M_contig59_15220_1) or (E_fasciculatus_M_contig54_14586_1) or (E_fasciculatus_M_contig12_1997_1) or (E_fasciculatus_M_contig316_10595_1) or (E_fasciculatus_M_contig53_14488_1) or (E_fasciculatus_M_contig31_10426_1) or (E_fasciculatus_M_contig31_10427_1) or (E_fasciculatus_M_contig59_15220_1) or (E_fasciculatus_M_contig31_10427_1 and E_fasciculatus_M_contig31_10426_1) or (E_fasciculatus_M_contig12_2057_1)

516. RXN-11217
   hydantoin + H2O <-> N-carbamoylglycine + H+  (cytosol)
   Genes: E_fasciculatus_M_contig9_18424_1

517. 4-coumarate:CoA ligase (AMP-forming)
   5-hydroxyferulate + coenzyme A + ATP -> AMP + diphosphate + 5-hydroxy-feruloyl-CoA  (cytosol)
   Genes: E_fasciculatus_M_contig29_9552_1

518. feruloyl-CoA:p-Coumaroyl-diketide-CoA C-feruloyltransferase(thioester-hydrolysing and decarboxylating)
   feruloyl-CoA + 4-coumaroylacetyl-CoA + H2O -> demethoxycurcumin + 2 coenzyme A + CO2  (cytosol)
   Genes: (E_fasciculatus_M_contig64_15902_1) or (E_fasciculatus_M_contig59_15203_1) or (E_fasciculatus_M_contig307_10334_1) or (E_fasciculatus_M_contig59_15203_1 and E_fasciculatus_M_contig307_10334_1 and E_fasciculatus_M_contig64_15902_1)

519. feruloyl-CoA:feruloyl-diketide-CoA C-feruloyltransferase(thioester-hydrolysing and decarboxylating)
   feruloyl-CoA + feruloylacetyl-CoA + H2O -> curcumin + 2 coenzyme A + CO2  (cytosol)
   Genes: (E_fasciculatus_M_contig64_15902_1) or (E_fasciculatus_M_contig307_10334_1) or (E_fasciculatus_M_contig59_15203_1) or (E_fasciculatus_M_contig59_15203_1 and E_fasciculatus_M_contig307_10334_1 and E_fasciculatus_M_contig64_15902_1)

520. 4-hydroxybenzoate nonaprenyltransferase
   an isoprenoid diphosphate + 4-Hydroxybenzoate -> a 4-hydroxy-3-polyprenylbenzoate + diphosphate  (cytosol)
   Genes: (E_fasciculatus_M_contig291_9660_1 and E_fasciculatus_M_contig291_9659_1) or (E_fasciculatus_M_contig7_16524_1) or (E_fasciculatus_M_contig7_16522_1 and E_fasciculatus_M_contig7_16523_1) or (E_fasciculatus_M_contig7_16523_1) or (E_fasciculatus_M_contig291_9659_1) or (E_fasciculatus_M_contig291_9660_1)

521. (all-E) hexaprenyl diphosphate synthase
   geranylgeranyl diphosphate + 2 3-methylbut-3-en-1-yl diphosphate -> all-trans-hexaprenyl diphosphate + 2 diphosphate  (cytosol)
   Genes: (E_fasciculatus_M_contig21_6967_1) or (E_fasciculatus_M_contig52_14406_1)

522. Os03g0599800 protein
   UDP-β-L-arabinofuranose <-> UDP-β-L-arabinopyranose  (cytosol)
   Genes: (E_fasciculatus_M_contig79_17467_1) or (E_fasciculatus_M_contig73_16994_1)

523. C1A heparanase
   heparan sulfate containing a glucuronate--N,3-O-disulfo-D-glucosamine disaccharide + H2O -> short heparan sulfate fragments  (cytosol)
   Genes: (E_fasciculatus_M_contig291_9660_1 and E_fasciculatus_M_contig291_9659_1) or (E_fasciculatus_M_contig12_2090_1) or (E_fasciculatus_M_contig8_17555_1) or (E_fasciculatus_M_contig291_9660_1) or (E_fasciculatus_M_contig291_9659_1)

524. RXN-11554
   heparan sulfate containing a glucuronate--N,6-O-disulfo-D-glucosamine disaccharide + H2O <-> short heparan sulfate fragments  (cytosol)
   Genes: (E_fasciculatus_M_contig291_9660_1 and E_fasciculatus_M_contig291_9659_1) or (E_fasciculatus_M_contig8_17555_1) or (E_fasciculatus_M_contig12_2090_1) or (E_fasciculatus_M_contig291_9660_1) or (E_fasciculatus_M_contig291_9659_1)

525. RXN-11570
   [keratan sulfate]-α-N-acetyl-D-glucosamine 6-O-sulfate + H2O -> [keratan sulfate]-α-N-acetyl-D-glucosamine + sulfate + H+  (cytosol)
   Genes: E_fasciculatus_M_contig145_3625_1

526. 16S rRNA (guanine527-N7)-methyltransferase
   S-adenosyl-L-methionine + a guanine527 in 16S rRNA -> S-adenosyl-L-homocysteine + an N7-methylguanine527 in 16S rRNA  (cytosol)
   Genes: E_fasciculatus_M_contig390_12075_1

527. 23S rRNA (guanosine2251-2'-O)-methyltransferase
   S-adenosyl-L-methionine + guanosine2251 in 23S rRNA -> 2-O-methylguanosine2251 in 23S rRNA + S-adenosyl-L-homocysteine + H+  (cytosol)
   Genes: E_fasciculatus_M_contig25_8431_1

528. 16S rRNA (cytosine967-C5)-methyltransferase
   S-adenosyl-L-methionine + a cytosine967 in 16S rRNA -> a 5-methylcytosine967 in 16S rRNA + S-adenosyl-L-homocysteine + H+  (cytosol)
   Genes: E_fasciculatus_M_contig66_16111_1 and E_fasciculatus_M_contig115_1711_1

529. 23S rRNA (pseudouridine1915-N3)-methyltransferase
   S-adenosyl-L-methionine + a pseudouridine1915 in 23S rRNA -> S-adenosyl-L-homocysteine + an N3-methylpseudouridine1915 in 23S rRNA + H+  (cytosol)
   Genes: E_fasciculatus_M_contig15_3907_1

530. 16S rRNA (adenine1408-N1)-methyltransferase
   S-adenosyl-L-methionine + adenine1408 in 16S rRNA -> N1-methyladenine1408 in 16S rRNA + S-adenosyl-L-homocysteine + H+  (cytosol)
   Genes: E_fasciculatus_M_contig4_12254_1

531. 23S rRNA (adenine1618-N6)-methyltransferase
   S-adenosyl-L-methionine + adenine1618 in 23S rRNA -> an N6-methyladenine1618 in 23S rRNA + S-adenosyl-L-homocysteine + H+  (cytosol)
   Genes: (E_fasciculatus_M_contig170_5062_1) or (E_fasciculatus_M_contig339_11040_1)

532. 16S rRNA (uracil1498-N3)-methyltransferase
   S-adenosyl-L-methionine + a uracil1498 in 16S rRNA -> S-adenosyl-L-homocysteine + an N3-methyluracil1498 in 16S rRNA + H+  (cytosol)
   Genes: E_fasciculatus_M_contig25_8279_1

533. 23S rRNA (cytosine1962-C5)-methyltransferase
   S-adenosyl-L-methionine + a cytosine1962 in 23S rRNA -> a 5-methylcytosine1962 in 23S rRNA + S-adenosyl-L-homocysteine + H+  (cytosol)
   Genes: (E_fasciculatus_M_contig27_9063_1 and E_fasciculatus_M_contig27_9064_1) or (E_fasciculatus_M_contig1_95_1)

534. hyaluronidase
   dermatan sulfate containing 4-O-sulfo-N-acetyl-D-galactosamine and L-iduronate 2-O-sulfate + H2O -> dermatan sulfate repeat unit  (cytosol)
   Genes: E_fasciculatus_M_contig408_12616_1

535. RXN-11620
   H2O + chondroitin sulfate -> chondroitin sulfate disaccharide  (cytosol)
   Genes: E_fasciculatus_M_contig408_12616_1

536. 16S rRNA (adenine1518-N6/adenine1519-N6)-dimethyltransferase
   4 S-adenosyl-L-methionine + adenine1518/adenine1519 in 16S rRNA -> N6-dimethyladenine1518/N6-dimethyladenine1519in 16S rRNA + 4 S-adenosyl-L-homocysteine + 4 H+  (cytosol)
   Genes: (E_fasciculatus_M_contig2_6359_1 and E_fasciculatus_M_contig164_4684_1) or (E_fasciculatus_M_contig191_6019_1 and E_fasciculatus_M_contig6_15477_1 and E_fasciculatus_M_contig14_3337_1 and E_fasciculatus_M_contig537_14570_1 and E_fasciculatus_M_contig193_6073_1 and E_fasciculatus_M_contig156_4249_1 and E_fasciculatus_M_contig10_540_1) or (E_fasciculatus_M_contig2_6359_1) or (E_fasciculatus_M_contig2_6359_1 and E_fasciculatus_M_contig191_6019_1 and E_fasciculatus_M_contig6_15477_1 and E_fasciculatus_M_contig14_3337_1 and E_fasciculatus_M_contig164_4684_1 and E_fasciculatus_M_contig537_14570_1 and E_fasciculatus_M_contig193_6073_1 and E_fasciculatus_M_contig156_4249_1 and E_fasciculatus_M_contig10_540_1) or (E_fasciculatus_M_contig294_9704_1 and E_fasciculatus_M_contig2_6359_1 and E_fasciculatus_M_contig191_6019_1 and E_fasciculatus_M_contig226_7558_1 and E_fasciculatus_M_contig2_6358_1 and E_fasciculatus_M_contig6_15477_1 and E_fasciculatus_M_contig1_26_1 and E_fasciculatus_M_contig193_6072_1 and E_fasciculatus_M_contig14_3337_1 and E_fasciculatus_M_contig164_4684_1 and E_fasciculatus_M_contig537_14570_1 and E_fasciculatus_M_contig193_6073_1 and E_fasciculatus_M_contig156_4249_1 and E_fasciculatus_M_contig58_15076_1 and E_fasciculatus_M_contig10_540_1 and E_fasciculatus_M_contig547_14664_1) or (E_fasciculatus_M_contig537_14570_1 and E_fasciculatus_M_contig193_6073_1)

537. 18S rRNA (adenine1779-N6/adenine1780-N6)-dimethyltransferase
   4 S-adenosyl-L-methionine + an adenine1779/adenine1780 in 18S rRNA -> 4 H+ + an N6-dimethyladenine1779/N6-dimethyladenine1780 in 18S rRNA + 4 S-adenosyl-L-homocysteine  (cytosol)
   Genes: (E_fasciculatus_M_contig214_7189_1 and E_fasciculatus_M_contig109_1239_1) or (E_fasciculatus_M_contig72_16932_1) or (E_fasciculatus_M_contig4_12385_1)

538. 16S rRNA (cytidine1402-2'-O)-methyltransferase
   S-adenosyl-L-methionine + a cytidine1402 in 16S rRNA -> S-adenosyl-L-homocysteine + a 2'-O-methylcytidine1402 in 16S rRNA + H+  (cytosol)
   Genes: E_fasciculatus_M_contig55_14757_1

539. 16S rRNA (cytosine1402-N4)-methyltransferase
   S-adenosyl-L-methionine + a cytidine1402 in 16S rRNA -> S-adenosyl-L-homocysteine + an N4-methylcytidine1402 in 16S rRNA + H+  (cytosol)
   Genes: E_fasciculatus_M_contig229_7641_1

540. separase
   H2O + a RAD21 cohesin subunit -> 2 a peptide  (cytosol)
   Genes: E_fasciculatus_M_contig92_18708_1

541. FAD AMP-lyase (cyclic-FMN-forming)
   FAD -> AMP + riboflavin cyclic-4',5'-phosphate  (cytosol)
   Genes: E_fasciculatus_M_contig30_10204_1

542. ASP1
   H2O + a β-amyloid precursor protein -> a β-cleaved soluble APP peptide + a β-cleaved C-terminal membrane-associated APP peptide  (cytosol)
   Genes: E_fasciculatus_M_contig37_11651_1

543. ASP1
   H2O + a β-amyloid precursor protein -> a β-cleaved soluble APP peptide + a β-cleaved C-terminal membrane-associated APP peptide  (cytosol)
   Genes: E_fasciculatus_M_contig37_11651_1

544. 2-methoxy-6-polyprenyl-1,4-benzoquinol methylase
   S-adenosyl-L-methionine + a 2-methoxy-6-all-trans-polyprenyl-1,4-benzoquinol -> a 6-methoxy-3-methyl-2-all-trans-polyprenyl-1,4-benzoquinol + S-adenosyl-L-homocysteine + H+  (cytosol)
   Genes: E_fasciculatus_M_contig241_8098_1

545. 2-octaprenyl-3-methyl-5-hydroxy-6-methoxy-1,4-benzoquinone methyltransferase
   S-adenosyl-L-methionine + a 3-demethyubiquinol -> H+ + a ubiquinol + S-adenosyl-L-homocysteine  (cytosol)
   Genes: (E_fasciculatus_M_contig164_4696_1) or (E_fasciculatus_M_contig35_11257_1) or (E_fasciculatus_M_contig11_1362_1)

546. 8'-apo-beta-carotenal 15,15'-oxygenase
   8'-apo-β-carotenal + dioxygen -> all-trans-retinal + (2E,4E,6E)-2,6-dimethylocta-2,4,6-trienedial  (cytosol)
   Genes: (E_fasciculatus_M_contig58_15074_1) or (E_fasciculatus_M_contig133_2941_1)

547. all-trans-retinol dehydrogenase (NAD)
   all-trans-retinol + NAD+ <-> all-trans-retinal + H+ + NADH  (cytosol)
   Genes: (E_fasciculatus_M_contig14_3313_1) or (E_fasciculatus_M_contig32_10692_1) or (E_fasciculatus_M_contig18_5322_1)

548. RXN-11811
   H+ + ammonia <-> ammonium  (cytosol)

549. 16S PsiI516 synthase
   a uridine516 in 16S rRNA -> a 16S rRNA pseudouridine516  (cytosol)
   Genes: E_fasciculatus_M_contig5_14023_1

550. 23S rRNA pseudouridine2457 synthase
   uridine2457 in 23S rRNA -> a pseudouridine2457 in 23S rRNA  (cytosol)
   Genes: (E_fasciculatus_M_contig259_8598_1) or (E_fasciculatus_M_contig5_14023_1)

551. 23S rRNA pseudouridine2604 synthase
   a uridine2604 in 23S rRNA -> a pseudouridine2604 in 23S rRNA  (cytosol)
   Genes: (E_fasciculatus_M_contig146_3681_1) or (E_fasciculatus_M_contig114_1674_1) or (E_fasciculatus_M_contig5_14023_1)

552. 23S rRNA pseudouridine2605 synthase
   uridine2605 in 23S rRNA -> a pseudouridine2605 in 23S rRNA  (cytosol)
   Genes: (E_fasciculatus_M_contig5_14023_1) or (E_fasciculatus_M_contig114_1674_1) or (E_fasciculatus_M_contig146_3681_1)

553. 23S rRNA pseudouridine1911/1915/1917 synthase
   a 23S rRNA uridine1911/1915/1917 -> a pseudouridine1911/1915/1917 in 23S rRNA  (cytosol)
   Genes: (E_fasciculatus_M_contig33_10875_1) or (E_fasciculatus_M_contig18_5323_1) or (E_fasciculatus_M_contig22_7285_1) or (E_fasciculatus_M_contig4_12424_1) or (E_fasciculatus_M_contig533_14551_1) or (E_fasciculatus_M_contig96_18966_1) or (E_fasciculatus_M_contig155_4234_1) or (E_fasciculatus_M_contig533_14552_1)

554. Pus10
   a uridine55 in tRNA -> a pseudouridine55 in tRNA  (cytosol)
   Genes: (E_fasciculatus_M_contig31_10443_1) or (E_fasciculatus_M_contig6_15394_1) or (E_fasciculatus_M_contig297_9757_1) or (E_fasciculatus_M_contig12_2134_1) or (E_fasciculatus_M_contig4_12438_1) or (E_fasciculatus_M_contig202_6710_1) or (E_fasciculatus_M_contig59_15212_1)

555. tRNA pseudouridine synthase
   a uridine65 in tRNA -> a pseudouridine65 in tRNA  (cytosol)
   Genes: (E_fasciculatus_M_contig31_10443_1) or (E_fasciculatus_M_contig297_9757_1) or (E_fasciculatus_M_contig4_12438_1) or (E_fasciculatus_M_contig12_2134_1) or (E_fasciculatus_M_contig59_15212_1) or (E_fasciculatus_M_contig6_15394_1) or (E_fasciculatus_M_contig202_6710_1) or (E_fasciculatus_M_contig95_18901_1) or (E_fasciculatus_M_contig18_5323_1) or (E_fasciculatus_M_contig155_4234_1)

556. Pus7 protein
   a uridine13 in tRNA -> a pseudouridine13 in tRNA  (cytosol)
   Genes: (E_fasciculatus_M_contig23_7655_1) or (E_fasciculatus_M_contig31_10443_1) or (E_fasciculatus_M_contig297_9757_1) or (E_fasciculatus_M_contig67_16231_1) or (E_fasciculatus_M_contig4_12438_1) or (E_fasciculatus_M_contig8_17538_1) or (E_fasciculatus_M_contig202_6710_1) or (E_fasciculatus_M_contig12_2134_1) or (E_fasciculatus_M_contig59_15212_1) or (E_fasciculatus_M_contig6_15394_1) or (E_fasciculatus_M_contig8_17538_1 and E_fasciculatus_M_contig67_16231_1)

557. Pus9p
   a uridine32 in tRNA -> a pseudouridine32 in tRNA  (cytosol)
   Genes: (E_fasciculatus_M_contig202_6710_1) or (E_fasciculatus_M_contig31_10443_1) or (E_fasciculatus_M_contig69_16446_1) or (E_fasciculatus_M_contig297_9757_1) or (E_fasciculatus_M_contig4_12438_1) or (E_fasciculatus_M_contig18_5323_1) or (E_fasciculatus_M_contig40_12526_1) or (E_fasciculatus_M_contig14_3347_1) or (E_fasciculatus_M_contig533_14551_1) or (E_fasciculatus_M_contig533_14552_1) or (E_fasciculatus_M_contig59_15212_1) or (E_fasciculatus_M_contig12_2134_1) or (E_fasciculatus_M_contig6_15394_1)

558. 23S RNA PSI746 synthase
   uridine746 in 23S rRNA -> a pseudouridine746 in 23S rRNA  (cytosol)
   Genes: (E_fasciculatus_M_contig533_14551_1) or (E_fasciculatus_M_contig18_5323_1) or (E_fasciculatus_M_contig40_12526_1) or (E_fasciculatus_M_contig14_3347_1) or (E_fasciculatus_M_contig533_14552_1)

559. 23S rRNA (uridine2552-2'-O)-methyltransferase
   S-adenosyl-L-methionine + uridine2552 in 23S rRNA -> a 2'-O-methyluridine2552 in 23S rRNA + S-adenosyl-L-homocysteine + H+  (cytosol)
   Genes: (E_fasciculatus_M_contig10_688_1) or (E_fasciculatus_M_contig210_7071_1) or (E_fasciculatus_M_contig50_14186_1)

560. DNMT2 (gene name)
   S-adenosyl-L-methionine + a cytosine38 in tRNA -> a 5-methylcytosine38 in tRNA + S-adenosyl-L-homocysteine + H+  (cytosol)
   Genes: E_fasciculatus_M_contig92_18735_1 and E_fasciculatus_M_contig442_13232_1

561. S-adenosyl-L-methionine:tRNA (cytidine34/5-carboxymethylaminomethyluridine34-2'-O)-methyltransferase
   S-adenosyl-L-methionine + a cytidine34 in tRNA -> S-adenosyl-L-homocysteine + H+ + a 2'-O-methylcytidine34 in tRNA  (cytosol)
   Genes: E_fasciculatus_M_contig11_1340_1

562. S-adenosyl-L-methionine:tRNA (cytidine34/5-carboxymethylaminomethyluridine34-2'-O)-methyltransferase
   S-adenosyl-L-methionine + a 5-carboxymethylaminomethyluridine34 in tRNALeu -> a 5-carboxymethylaminomethyl-2'-O-methyluridine34 in tRNALeu + S-adenosyl-L-homocysteine + H+  (cytosol)
   Genes: E_fasciculatus_M_contig11_1340_1

563. S-adenosyl-L-methionine:tRNA (cytidine32/uridine32-2'-O)-methyltransferase
   S-adenosyl-L-methionine + a cytidine 32 in tRNA -> a 2'-O-methylcytidine32 in tRNA + S-adenosyl-L-homocysteine + H+  (cytosol)
   Genes: E_fasciculatus_M_contig10_688_1

564. O-GlcNAc transferase
   UDP-N-acetyl-α-D-glucosamine + a [protein]-L-serine -> UDP + an N-acetyl-β-D-glucosaminyl-L-serine-[protein] + H+  (cytosol)
   Genes: (E_fasciculatus_M_contig4_12349_1) or (E_fasciculatus_M_contig56_14790_1) or (E_fasciculatus_M_contig4_12348_1) or (E_fasciculatus_M_contig139_3193_1) or (E_fasciculatus_M_contig75_17184_1) or (E_fasciculatus_M_contig297_9754_1) or (E_fasciculatus_M_contig17_4907_1) or (E_fasciculatus_M_contig56_14791_1 and E_fasciculatus_M_contig56_14790_1) or (E_fasciculatus_M_contig56_14791_1) or (E_fasciculatus_M_contig4_12323_1) or (E_fasciculatus_M_contig66_16145_1) or (E_fasciculatus_M_contig155_4239_1) or (E_fasciculatus_M_contig1_166_1) or (E_fasciculatus_M_contig32_10629_1 and E_fasciculatus_M_contig63_15864_1) or (E_fasciculatus_M_contig14_3312_1) or (E_fasciculatus_M_contig98_19064_1)

565. O-GlcNAc transferase
   UDP-N-acetyl-α-D-glucosamine + a [protein]-L-threonine -> UDP + an N-acetyl-β-D-glucosaminyl-L-threonine-[protein] + H+  (cytosol)
   Genes: (E_fasciculatus_M_contig4_12348_1) or (E_fasciculatus_M_contig4_12349_1) or (E_fasciculatus_M_contig56_14791_1 and E_fasciculatus_M_contig56_14790_1) or (E_fasciculatus_M_contig139_3193_1) or (E_fasciculatus_M_contig75_17184_1) or (E_fasciculatus_M_contig56_14791_1) or (E_fasciculatus_M_contig56_14790_1) or (E_fasciculatus_M_contig4_12323_1) or (E_fasciculatus_M_contig297_9754_1) or (E_fasciculatus_M_contig66_16145_1) or (E_fasciculatus_M_contig155_4239_1) or (E_fasciculatus_M_contig1_166_1) or (E_fasciculatus_M_contig32_10629_1 and E_fasciculatus_M_contig63_15864_1) or (E_fasciculatus_M_contig14_3312_1) or (E_fasciculatus_M_contig98_19064_1) or (E_fasciculatus_M_contig17_4907_1)

566. ATP:[protein]-N6-D-ribulosyl-L-lysine 3-phosphotransferase
   a [protein]-N6-D-ribulosyl-L-lysine + ATP <-> a [protein]-N6-(3-O-phospho-D-ribulosyl)-L-lysine + ADP + H+  (cytosol)
   Genes: (E_fasciculatus_M_contig370_11693_1) or (E_fasciculatus_M_contig7_16548_1) or (E_fasciculatus_M_contig64_15914_1) or (E_fasciculatus_M_contig64_15914_1 and E_fasciculatus_M_contig211_7109_1)

567. ATP:[protein]-N6-D-fructosyl-L-lysine 3-phosphotransferase
   a [protein]-N6-(1-deoxy-D-fructos-1-yl)-L-lysine + ATP -> a [protein]-N6-(1-deoxy-3-O-phospho-D-fructos-1-yl)-L-lysine + ADP + H+  (cytosol)
   Genes: E_fasciculatus_M_contig370_11693_1

568. alpha-galactosidase
   an α-D-galactoside + H2O -> α-D-galactopyranose + a non galactosylated galactose acceptor  (cytosol)
   Genes: (E_fasciculatus_M_contig8_17700_1) or (E_fasciculatus_M_contig398_12133_1) or (E_fasciculatus_M_contig398_12133_1 and E_fasciculatus_M_contig8_17700_1)

569. N-acetylphosphatidylethanolamine phosphatidohydrolase
   an N-acylphosphatidylethanolamine + H2O -> an N-acylethanolamine + a phosphatidate + H+  (cytosol)
   Genes: E_fasciculatus_M_contig297_9761_1

570. RXN-12201
   a maltodextrin + ATP + H2O <-> a 6-phosphogluco-maltodextrin + AMP + phosphate  (cytosol)
   Genes: (E_fasciculatus_M_contig86_18165_1) or (E_fasciculatus_M_contig11_1273_1) or (E_fasciculatus_M_contig64_15940_1) or (E_fasciculatus_M_contig55_14694_1 and E_fasciculatus_M_contig55_14691_1)

571. RXN-12252
   (2-hydroxyphenyl)methyl 1-hydroxy-6-oxocyclohex-2-ene-1-carboxylate + H2O -> 1-hydroxy-6-oxocyclohex-2-ene-1-carboxylate + salicyl alcohol + H+  (cytosol)
   Genes: (E_fasciculatus_M_contig99_19109_1) or (E_fasciculatus_M_contig1_93_1)

572. RXN-12304
   ATP + (2E,6E)-farnesol -> (2E,6E)-farnesyl phosphate + H+ + ADP  (cytosol)
   Genes: E_fasciculatus_M_contig287_9455_1

573. RXN-12307
   ATP + geraniol -> ADP + geranyl monophosphate + H+  (cytosol)
   Genes: E_fasciculatus_M_contig287_9455_1

574. RXN-12325
   ATP + geranylgeraniol -> ADP + all-trans-geranyl-geranyl monophosphate + H+  (cytosol)
   Genes: E_fasciculatus_M_contig287_9455_1

575. (3S)-2,3-epoxy-2,3-dihydrosqualene mutase [cyclizing, (17Z)-protosta-17(20),24-dien-3beta-ol-forming]
   (3S)-2,3-epoxy-2,3-dihydrosqualene -> (17Z)-protosta-17(20),24-dien-3β-ol  (cytosol)
   Genes: E_fasciculatus_M_contig59_15153_1 and E_fasciculatus_M_contig59_15154_1

576. ferredoxin-NAD+ reductase
   a reduced 2[4Fe-4s] ferredoxin + NAD+ + H+ <-> an oxidized 2[4Fe-4s] ferredoxin + NADH  (cytosol)
   Genes: (E_fasciculatus_M_contig31_10403_1) or (E_fasciculatus_M_contig3_9914_1)

577. S-adenosyl-L-methionine:tRNA (guanine26-N2)-dimethyltransferase
   2 S-adenosyl-L-methionine + a guanine26 in tRNA -> an N2dimethylguanine26 in tRNA + 2 S-adenosyl-L-homocysteine + 2 H+  (cytosol)
   Genes: (E_fasciculatus_M_contig2_6437_1) or (E_fasciculatus_M_contig126_2417_1) or (E_fasciculatus_M_contig5_14043_1) or (E_fasciculatus_M_contig5_14042_1) or (E_fasciculatus_M_contig126_2417_1 and E_fasciculatus_M_contig2_6437_1)

578. S-adenosyl-L-methionine:tRNA (guanine26-N2/guanine27-N2)-dimethyltransferase
   a guanine26/guanine27 in tRNA + S-adenosyl-L-methionine -> an N2-methylguanine26/guanine27 in tRNA + S-adenosyl-L-homocysteine + H+  (cytosol)
   Genes: (E_fasciculatus_M_contig126_2417_1) or (E_fasciculatus_M_contig2_6437_1) or (E_fasciculatus_M_contig126_2417_1 and E_fasciculatus_M_contig2_6437_1) or (E_fasciculatus_M_contig5_14042_1)

579. S-adenosyl-L-methionine:tRNA (guanine26-N2/guanine27-N2)-dimethyltransferase
   S-adenosyl-L-methionine + an N2-methylguanine26/guanine27 in tRNA -> an N2 dimethylguanine26/guanine27 in tRNA + S-adenosyl-L-homocysteine + H+  (cytosol)
   Genes: (E_fasciculatus_M_contig126_2417_1 and E_fasciculatus_M_contig2_6437_1) or (E_fasciculatus_M_contig126_2417_1) or (E_fasciculatus_M_contig5_14042_1) or (E_fasciculatus_M_contig2_6437_1)

580. S-adenosyl-L-methionine:tRNA (guanine26-N2/guanine27-N2)-dimethyltransferase
   S-adenosyl-L-methionine + an N2 dimethylguanine26/guanine27 in tRNA -> an N2-dimethylguanine26/N2-methylguanine27 + S-adenosyl-L-homocysteine + H+  (cytosol)
   Genes: (E_fasciculatus_M_contig126_2417_1 and E_fasciculatus_M_contig2_6437_1) or (E_fasciculatus_M_contig126_2417_1) or (E_fasciculatus_M_contig5_14042_1) or (E_fasciculatus_M_contig2_6437_1)

581. S-adenosyl-L-methionine:tRNA (guanine26-N2/guanine27-N2)-dimethyltransferase
   S-adenosyl-L-methionine + an N2-dimethylguanine26/N2-methylguanine27 -> an N2-dimethylguanine26/N2-dimethylguanine27 + S-adenosyl-L-homocysteine + H+  (cytosol)
   Genes: (E_fasciculatus_M_contig126_2417_1 and E_fasciculatus_M_contig2_6437_1) or (E_fasciculatus_M_contig126_2417_1) or (E_fasciculatus_M_contig5_14042_1) or (E_fasciculatus_M_contig2_6437_1)

582. S-adenosyl-L-methionine:tRNA (guanine26-N2/guanine27-N2)-dimethyltransferase
   4 S-adenosyl-L-methionine + a guanine26/guanine27 in tRNA -> an N2-dimethylguanine26/N2-dimethylguanine27 + 4 S-adenosyl-L-homocysteine + 4 H+  (cytosol)
   Genes: (E_fasciculatus_M_contig126_2417_1 and E_fasciculatus_M_contig2_6437_1) or (E_fasciculatus_M_contig126_2417_1) or (E_fasciculatus_M_contig5_14042_1) or (E_fasciculatus_M_contig2_6437_1)

583. MJ0883 (gene name)
   S-adenosyl-L-methionine + a guanine37 in tRNA -> an N1-methylguanine37 in tRNA + S-adenosyl-L-homocysteine + H+  (cytosol)
   Genes: E_fasciculatus_M_contig252_8471_1

584. S-adenosyl-L-methionine:tRNA (guanine9-N1)-methyltransferase
   S-adenosyl-L-methionine + a guanine9 in tRNA -> an N1-methylguanine9 in tRNA + S-adenosyl-L-homocysteine + H+  (cytosol)
   Genes: (E_fasciculatus_M_contig39_11998_1) or (E_fasciculatus_M_contig224_7537_1)